Organism: Paroceanicella profunda. Proteins placed by automatic annotation (unreviewed entries).

Sub-pathway: (S)-ureidoglycolate from allantoate (aminidohydrolase route)
Step 1 of 1: allantoicase (EC 3.5.3.4). Genes: alc (FDP22_02215, A0A5B8FTS3)
  allantoate + H2O = (S)-ureidoglycolate + urea [RHEA:11016]

Pathway: (S)-allantoin degradation (nitrogen metabolism) in Paroceanicella profunda.
